Organism: Oryza brachyantha

Inferred computationally, by protein orthology, from the curated rice pathway; names of forms and residue numbers follow that pathway's proteins.

Steps (the source gives no order; links and order are inferred where one step's product is used by another):

1. Expression of EREBP129
Outputs: EREBP129 (OB01G12610)
Location: nucleoplasm
Leads to: step 5

2. Expression of OSERF103
Outputs: OB02G40600
Location: nucleoplasm
Leads to: step 14

3. Expression of OSH15
Outputs: OSH15 (OB07G11590)
Location: nucleoplasm
Leads to: step 5

4. Expression of PCF8
Outputs: PCF8 (OB12G25740)
Location: nucleoplasm
Leads to: step 5

5. Expression of OSH71
Outputs: OSH71 (OB05G12100)
Location: nucleoplasm
Positive regulators: EREBP129 (OB01G12610) | PCF8 (OB12G25740) | OSH15 (OB07G11590) | OSH71 (OB05G12100)

6. Expression of OSNAC1
Outputs: OB02G29280
Location: nucleoplasm
Leads to: step 16

7. Expression of OSWRKY1
Outputs: OB01G19380
Location: nucleoplasm
Leads to: step 16

8. Expression of OSWRKY24
Outputs: OB01G44510
Location: nucleoplasm
Leads to: step 16

9. Expression of OSWRKY71
Outputs: OB02G15470
Location: nucleoplasm
Leads to: step 16

10. Expression of OSWRKY31
Outputs: LOC102711954
Location: nucleoplasm
Leads to: step 16

11. Expression of OSWRKY70
Outputs: OB05G27610
Location: nucleoplasm
Leads to: step 16

12. Expression of OSWRKY74
Outputs: OB09G14040
Location: nucleoplasm
Leads to: step 16

13. Expression of OSERF61
Outputs: LOC102699505
Location: nucleoplasm
Leads to: step 14

14. Expression of OSERF104
Outputs: OB08G25030
Location: nucleoplasm
Positive regulators: OB08G25030 | OB02G40600 | LOC102699505

15. Expression of NAC77
Outputs: Homologues of NAC77
Location: nucleoplasm
Where:
  Homologues of NAC77 = any of NAC77 (LOC102712125), NAC77 (LOC102705756)
Leads to: step 16

16. Expression of OSBBX6
Outputs: OB02G33180
Location: nucleoplasm
Positive regulators: OB02G29280 | Homologues of NAC77 | OB01G19380 | OB01G44510 | LOC102711954 | OB05G27610 | OB02G15470 | OB09G14040 | OB05G34770

17. LAZY1-BRXL complex formation
Equation: LAZY1 (OB11G21080) + OsBRXL1/4 → LAZY1-BRXL1/4
Location: plasma membrane
Where:
  OsBRXL1/4 = any of OsBRXL1 (LOC102705881), OsBRXL4 (LOC102705740)
  LAZY1-BRXL1/4 = complex of LAZY1 (OB11G21080), OsBRXL1/4
Leads to: step 18

18. Localization of LAZY1 in the nucleus
Equation: LAZY1-BRXL1/4 [plasma membrane] → LAZY1 (OB11G21080) [nucleoplasm] + OsBRXL1/4 [cytosol]

19. Expression of OsHyPRP16
Outputs: OB04G31900
Location: nucleoplasm

20. Expression of OsJMJ-C4
Outputs: OB02G45020
Location: nucleoplasm

21. Expression of DCA1
Outputs: OB10G19470
Location: nucleoplasm

22. Expression of Os01g0159300
Outputs: LOC102722902
Location: nucleoplasm

23. Expression of Os02g0646200
Outputs: OB02G33180
Location: nucleoplasm

24. Expression of Os05g0589400
Outputs: LOC102703403
Location: nucleoplasm

25. Expression of Os12g0113700
Outputs: OB12G10830
Location: nucleoplasm

26. Expression of OSCOL16
Outputs: OB06G19230
Location: nucleoplasm

27. Expression of OSMYB2
Outputs: LOC102705890
Location: nucleoplasm

28. Expression of OSMYB48
Outputs: OB01G54920
Location: nucleoplasm

29. Expression of OSMYB61
Outputs: LOC102716452
Location: nucleoplasm

30. Expression of OSMYB2P-1
Outputs: LOC102711066
Location: nucleoplasm

31. Expression of HSFB4A
Outputs: HSFB4A (OB08G24900)
Location: nucleoplasm

32. Expression of HOX12
Outputs: HOX12/ OsGT1 (LOC102704873)
Location: nucleoplasm

33. Expression of LAZY 1
Outputs: LAZY1 (OB11G21080)
Location: nucleoplasm

34. Expression of OSMPH1
Outputs: OSMPH1 (LOC102708345)
Location: nucleoplasm

35. Expression of ILI2
Outputs: ILI2 (OB11G24670)
Location: nucleoplasm

36. Expression of OsbHLH161
Outputs: Homologues of OSbHLH161
Location: nucleoplasm
Where:
  Homologues of OSbHLH161 = any of LOC102701688, OB11G10410

37. Expression of OsbHLH96
Outputs: LOC102717325
Location: nucleoplasm

38. Expression of OSEBP89
Outputs: OB03G16110
Location: nucleoplasm

39. Expression of OsYABBY6
Outputs: OsYABBY6 (LOC102705487)
Location: nucleoplasm

40. Expression of OSJAZ3
Outputs: OSJAZ3 (OB08G22910)
Location: nucleoplasm

41. Expression of Os11g0111800
Outputs: Homologues of OSbHLH161
Location: nucleoplasm

Genes (42): LOC102699505, LOC102701688, LOC102703403, LOC102704873, LOC102705487, LOC102705740, LOC102705756, LOC102705881, LOC102705890, LOC102708345, LOC102711066, LOC102711954, LOC102712125, LOC102716452, LOC102717325, LOC102722902, OB01G12610, OB01G19380, OB01G44510, OB01G54920, OB02G15470, OB02G29280, OB02G33180, OB02G40600, OB02G45020, OB03G16110, OB04G31900, OB05G12100, OB05G27610, OB05G34770, OB06G19230, OB07G11590, OB08G22910, OB08G24900, OB08G25030, OB09G14040, OB10G19470, OB11G10410, OB11G21080, OB11G24670, OB12G10830, OB12G25740

Pathway: Regulation of seed germination and coleoptile growth under submergence and normal gravity environment
Plant Reactome R-OBR-9826782; GO: gravitropism (GO:0009630)

Parent pathway: Gravitropism under normal or artificial gravity environments